Pathway: Drug metabolism - cytochrome P450 - Macaca nemestrina (pig-tailed macaque)
KEGG pathway mni00982
Organism: Macaca nemestrina (pig-tailed macaque) (Eukaryotes > Animals > Mammals > Primates)
Genes are placed on KEGG's reference pathway by orthology. The organism may not use every step.
Class: Metabolism > Xenobiotics biodegradation and metabolism

Reactions
  Codeine (USP) => Morphine (BAN). Morphine + [Oxidized NADPH---hemoprotein reductase] + Formaldehyde + H2O <=> Codeine + [Reduced NADPH---hemoprotein reductase] + Oxygen (R03697, EC 1.14.14.1). Catalysed by cytochrome P450 family 2 subfamily D6: 105464350, CYP2D6 (105464352).
  Morphine (BAN) => Morphine-3-glucuronide. Morphine + UDP-glucuronate <=> Morphine-3-glucuronide + UDP (R08262, EC 2.4.1.17). Catalysed by glucuronosyltransferase: 105463617, 105463619, 105463620, 105473885, 105473888, 105473890, 105477357, 105477362, 105477363, UGT2A3 (105477364), 105477366, 112425211.
  Morphine (BAN) => Morphine-6-glucuronide. Morphine + UDP-glucuronate <=> Morphine-6-glucuronide + UDP (R08263, EC 2.4.1.17). Catalysed by glucuronosyltransferase: 105463617, 105463619, 105463620, 105473885, 105473888, 105473890, 105477357, 105477362, 105477363, UGT2A3, 105477366, 112425211.
  Codeine (USP) => Codeine-6-glucuronide. UDP-glucuronate + Codeine <=> UDP + Codeine-6-glucuronide (R08261, EC 2.4.1.17). Catalysed by glucuronosyltransferase: 105463617, 105463619, 105463620, 105473885, 105473888, 105473890, 105477357, 105477362, 105477363, UGT2A3, 105477366, 112425211.
  Codeine (USP) => Norcodeine. Codeine + [Reduced NADPH---hemoprotein reductase] + Oxygen <=> Norcodeine + Formaldehyde + [Oxidized NADPH---hemoprotein reductase] + H2O (R08264, EC 1.14.14.-). Catalysed by cytochrome P450 family 3 subfamily A4: CYP3A4 (105497389).
  Tamoxifen (INN) => Tamoxifen N-oxide. Tamoxifen + Oxygen + NADPH + H+ <=> Tamoxifen N-oxide + NADP+ + H2O (R08266, EC 1.14.13.8). Catalysed by dimethylaniline monooxygenase (N-oxide forming) / hypotaurine monooxygenase: FMO5 (105479018), FMO3 (105484398), 105484399, FMO2 (105484401), FMO1 (105484403), FMO4 (105484404).
  Tamoxifen (INN) => Hydroxytamoxifen. Tamoxifen + NADPH + Oxygen + H+ <=> Hydroxytamoxifen + NADP+ + H2O (R08267, EC 1.14.14.1, 1.14.14.-). Catalysed by cytochrome P450 family 2 subfamily D6: 105464350, CYP2D6; cytochrome P450 family 2 subfamily C9: CYP2C9 (105479916), CYP2C19 (105479949).
  Hydroxytamoxifen <=> Endoxifen (R08269, EC 1.14.14.-). Catalysed by cytochrome P450 family 3 subfamily A4: CYP3A4.
  Tamoxifen (INN) => N-Desmethyltamoxifen. Tamoxifen <=> N-Desmethyltamoxifen (R08268, EC 1.14.14.-). Catalysed by cytochrome P450 family 3 subfamily A4: CYP3A4.
  N-Desmethyltamoxifen => Endoxifen. N-Desmethyltamoxifen + NADPH + Oxygen + H+ <=> Endoxifen + NADP+ + H2O (R08270, EC 1.14.14.1). Catalysed by cytochrome P450 family 2 subfamily D6: 105464350, CYP2D6.
  N-Desmethyltamoxifen <=> N,N-Didesmethyltamoxifen (R08272, EC 1.14.14.-). Catalysed by cytochrome P450 family 3 subfamily A4: CYP3A4.
  N-Desmethyltamoxifen => alpha-Hydroxy-N-desmethyltamoxifen. N-Desmethyltamoxifen + NADPH + H+ + Oxygen <=> alpha-Hydroxy-N-desmethyltamoxifen + H2O + NADP+ (R08274, EC 1.14.14.-). Catalysed by cytochrome P450 family 3 subfamily A4: CYP3A4.
  Tamoxifen (INN) => alpha-Hydroxytamoxifen. Tamoxifen + NADPH + Oxygen + H+ <=> alpha-Hydroxytamoxifen + NADP+ + H2O (R08271, EC 1.14.14.-). Catalysed by cytochrome P450 family 3 subfamily A4: CYP3A4.
  Cyclophosphamide (INN) => 4-Hydroxycyclophosphamide. Cyclophosphamide + NADPH + H+ + Oxygen <=> 4-Hydroxycyclophosphamide + NADP+ + H2O (R08275, EC 1.14.14.-). Catalysed by cytochrome P450 family 3 subfamily A4: CYP3A4; cytochrome P450 family 2 subfamily B6: CYP2B6 (105495315); cytochrome P450 family 2 subfamily C9: CYP2C9, CYP2C19.
  4-Hydroxycyclophosphamide <=> 4-Ketocyclophosphamide (R08277, EC 1.14.14.-). Catalysed by cytochrome P450 family 3 subfamily A4: CYP3A4.
  Aldophosphamide => 4-Glutathionyl cyclophosphamide. Aldophosphamide + Glutathione <=> 4-Glutathionyl cyclophosphamide + H2O (R08280, EC 2.5.1.18). Catalysed by glutathione S-transferase: GSTO2 (105478308), GSTO1 (105478309), GSTM3 (105479264), GSTM5 (105479265), GSTM4 (105479266), GSTM2 (105479268), MGST1 (105481596), GSTA4 (105490851), 105490853, 105490855, 105490856, 105490857, 105490936, MGST3 (105492962), MGST2 (105493275), 105497402, GSTT2B (105497404), 105497405, 105497406; prostaglandin-H2 D-isomerase / glutathione transferase: HPGDS (105479614); glutathione S-transferase kappa 1: GSTK1 (105471184); glutathione S-transferase P: GSTP1 (105469690).
  Aldophosphamide => Alcophosphamide. Aldophosphamide + NADH + H+ <=> Alcophosphamide + NAD+ (R08281, EC 1.1.1.1). Catalysed by S-(hydroxymethyl)glutathione dehydrogenase / alcohol dehydrogenase: 105477045, ADH5 (105486384); alcohol dehydrogenase 1/7: ADH7 (105486373), 105486374, 105486376, 105486377, 105486378, 105486440; alcohol dehydrogenase 6: ADH6 (105486383); alcohol dehydrogenase 4: ADH4 (105486380).
  Aldophosphamide => Carboxyphosphamide. Aldophosphamide + NAD+ + H2O <=> Carboxyphosphamide + NADH + H+ (R08282, EC 1.2.1.5). Catalysed by aldehyde dehydrogenase (NAD(P)+): ALDH3B2 (105469696), ALDH3B1 (105469698), ALDH3A1 (105493335).
  Aldophosphamide => Carboxyphosphamide. Aldophosphamide + NADP+ + H2O <=> Carboxyphosphamide + NADPH + H+ (R08283, EC 1.2.1.5). Catalysed by aldehyde dehydrogenase (NAD(P)+): ALDH3B2, ALDH3B1, ALDH3A1.
  Cyclophosphamide (INN) => Chloroacetaldehyde + Dechloroethylcyclophosphamide. Cyclophosphamide <=> Dechloroethylcyclophosphamide + Chloroacetaldehyde (R08276, EC 1.14.14.-). Catalysed by cytochrome P450 family 3 subfamily A4: CYP3A4.
  Ifosfamide (JAN/USP/INN) => 4-Hydroxyifosfamide. Ifosfamide + NADPH + H+ + Oxygen <=> 4-Hydroxyifosfamide + NADP+ + H2O (R08285, EC 1.14.14.-). Catalysed by cytochrome P450 family 3 subfamily A4: CYP3A4; cytochrome P450 family 2 subfamily B6: CYP2B6; cytochrome P450 family 2 subfamily C9: CYP2C9, CYP2C19.
  Ifosfamide <=> Dechloroethylcyclophosphamide + Chloroacetaldehyde (R08286, EC 1.14.14.1, 1.14.14.-). Catalysed by cytochrome P450 family 3 subfamily A4: CYP3A4; cytochrome P450 family 3 subfamily A5: CYP3A5 (105497418); cytochrome P450 family 2 subfamily B6: CYP2B6.
  Ifosfamide <=> 2-Dechloroethylifosfamide + Chloroacetaldehyde (R08287, EC 1.14.14.1, 1.14.14.-). Catalysed by cytochrome P450 family 3 subfamily A4: CYP3A4; cytochrome P450 family 3 subfamily A5: CYP3A5; cytochrome P450 family 2 subfamily B6: CYP2B6.
  Lidocaine (JP19/USP/INN) => Monoethylglycinexylidide. Lidocaine <=> Monoethylglycinexylidide (R08293, EC 1.14.14.1, 1.14.14.-). Catalysed by cytochrome P450 family 1 subfamily A2: CYP1A2 (105490960); cytochrome P450 family 3 subfamily A4: CYP3A4.
  Lidocaine (JP19/USP/INN) => 3-Hydroxylidocaine. Lidocaine + NADPH + Oxygen + H+ <=> 3-Hydroxylidocaine + NADP+ + H2O (R08294, EC 1.14.14.1, 1.14.14.-). Catalysed by cytochrome P450 family 1 subfamily A2: CYP1A2; cytochrome P450 family 3 subfamily A4: CYP3A4.
  Felbamate (USPINN) => p-Hydroxyfelbamate. Felbamate + NADPH + H+ + Oxygen <=> p-Hydroxyfelbamate + NADP+ + H2O (R08303, EC 1.14.14.-). Catalysed by cytochrome P450 family 2 subfamily E1: CYP2E1 (105471354); cytochrome P450 family 3 subfamily A4: CYP3A4.
  Felbamate (USPINN) => 2-Hydroxyfelbamate. Felbamate + NADPH + H+ + Oxygen <=> 2-Hydroxyfelbamate + NADP+ + H2O (R08304, EC 1.14.14.-). Catalysed by cytochrome P450 family 2 subfamily E1: CYP2E1; cytochrome P450 family 3 subfamily A4: CYP3A4.
  2-Phenyl-1,3-propanediol monocarbamate => 3-Carbamoyl-2-phenylpropionaldehyde. 2-Phenyl-1,3-propanediol monocarbamate + NAD+ <=> 3-Carbamoyl-2-phenylpropionaldehyde + NADH + H+ (R08306, EC 1.1.1.1). Catalysed by S-(hydroxymethyl)glutathione dehydrogenase / alcohol dehydrogenase: 105477045, ADH5; alcohol dehydrogenase 1/7: ADH7, 105486374, 105486376, 105486377, 105486378, 105486440; alcohol dehydrogenase 6: ADH6; alcohol dehydrogenase 4: ADH4.
  3-Carbamoyl-2-phenylpropionaldehyde => 3-Carbamoyl-2-phenylpropionic acid. 3-Carbamoyl-2-phenylpropionaldehyde + NAD+ + H2O <=> 3-Carbamoyl-2-phenylpropionic acid + NADH + H+ (R08307, EC 1.2.1.5). Catalysed by aldehyde dehydrogenase (NAD(P)+): ALDH3B2, ALDH3B1, ALDH3A1.
  4-Hydroxy-5-phenyltetrahydro-1,3-oxazin-2-one => 5-Phenyl-1,3-oxazinane-2,4-dione. 4-Hydroxy-5-phenyltetrahydro-1,3-oxazin-2-one + NAD+ <=> 5-Phenyl-1,3-oxazinane-2,4-dione + NADH + H+ (R08310, EC 1.1.1.1). Catalysed by S-(hydroxymethyl)glutathione dehydrogenase / alcohol dehydrogenase: 105477045, ADH5; alcohol dehydrogenase 1/7: ADH7, 105486374, 105486376, 105486377, 105486378, 105486440; alcohol dehydrogenase 6: ADH6; alcohol dehydrogenase 4: ADH4.
  Carbamazepine (JP19/USP/INN) => Carbamazepine-10,11-epoxide. Carbamazepine + NADPH + H+ + Oxygen <=> Carbamazepine-10,11-epoxide + NADP+ + H2O (R08312, EC 1.14.14.1, 1.14.14.-). Catalysed by cytochrome P450 family 3 subfamily A4: CYP3A4; cytochrome P450 family 2 subfamily C8: CYP2C93 (105470206), CYP2C8 (105470207), 105481168.
  Carbamazepine (JP19/USP/INN) => 3-Hydroxycarbamazepine. Carbamazepine + NADPH + H+ + Oxygen <=> 3-Hydroxycarbamazepine + NADP+ + H2O (R08313, EC 1.14.14.-). Catalysed by cytochrome P450 family 3 subfamily A4: CYP3A4; cytochrome P450 family 2 subfamily B6: CYP2B6.
  2-Hydroxycarbamazepine <=> 2-Hydroxyiminostilbene (R08318, EC 1.14.14.-). Catalysed by cytochrome P450 family 3 subfamily A4: CYP3A4.
  Valproic acid <=> 2-n-Propyl-4-pentenoic acid (R08324, EC 1.14.14.-). Catalysed by cytochrome P450 family 2 subfamily B6: CYP2B6; cytochrome P450 family 2 subfamily C9: CYP2C9, CYP2C19.
  Valproic acid => 4-Hydroxyvalproic acid. Valproic acid + NADPH + H+ + Oxygen <=> 4-Hydroxyvalproic acid + NADP+ + H2O (R08325, EC 1.14.14.-). Catalysed by cytochrome P450 family 2 subfamily B6: CYP2B6; cytochrome P450 family 2 subfamily C9: CYP2C9, CYP2C19.
  Valproic acid => 5-Hydroxyvalproic acid. Valproic acid + NADPH + H+ + Oxygen <=> 5-Hydroxyvalproic acid + NADP+ + H2O (R08326, EC 1.14.14.-). Catalysed by cytochrome P450 family 2 subfamily B6: CYP2B6; cytochrome P450 family 2 subfamily C9: CYP2C9, CYP2C19.
  Methadone (BAN) => 2-Ethylidene-1,5-dimethyl-3,3-diphenylpyrrolidine. Methadone <=> 2-Ethylidene-1,5-dimethyl-3,3-diphenylpyrrolidine (R08339, EC 1.14.14.-). Catalysed by cytochrome P450 family 3 subfamily A4: CYP3A4.
  2-Ethylidene-1,5-dimethyl-3,3-diphenylpyrrolidine <=> 2-Ethyl-5-methyl-3,3-diphenyl-1-pyrroline (R08340, EC 1.14.14.-). Catalysed by cytochrome P450 family 3 subfamily A4: CYP3A4.
  Levomethadyl acetate (USAN) => L-alpha-Acetyl-N-normethadol. Levomethadyl acetate <=> L-alpha-Acetyl-N-normethadol (R08341, EC 1.14.14.-). Catalysed by cytochrome P450 family 3 subfamily A4: CYP3A4.
  L-alpha-Acetyl-N-normethadol <=> L-alpha-Acetyl-N,N-dinormethadol (R08342, EC 1.14.14.-). Catalysed by cytochrome P450 family 3 subfamily A4: CYP3A4.
  Citalopram (USP/INN) => Demethylcitalopram. Citalopram <=> Demethylcitalopram (R08343, EC 1.14.14.1, 1.14.14.-). Catalysed by cytochrome P450 family 3 subfamily A4: CYP3A4; cytochrome P450 family 2 subfamily D6: 105464350, CYP2D6.
  Demethylcitalopram <=> Didemethylcitalopram (R08345, EC 1.14.14.1). Catalysed by cytochrome P450 family 2 subfamily D6: 105464350, CYP2D6.
  Didemethylcitalopram => Citalopram aldehyde. Didemethylcitalopram + H2O + Oxygen <=> Citalopram aldehyde + Ammonia + Hydrogen peroxide (R08348, EC 1.4.3.4). Catalysed by monoamine oxidase: MAOA (105463379), MAOB (105463385).
  Citalopram aldehyde => Citalopram propionic acid. Citalopram aldehyde + H2O + Oxygen <=> Citalopram propionic acid + Hydrogen peroxide (R08349, EC 1.2.3.1). Catalysed by aldehyde oxidase: 105468120, 105468125, 105468286.
  Demethylcitalopram => Citalopram aldehyde. Demethylcitalopram + Oxygen + H2O <=> Citalopram aldehyde + Methylamine + Hydrogen peroxide (R08347, EC 1.4.3.4). Catalysed by monoamine oxidase: MAOA, MAOB.
  Citalopram (USP/INN) => Citalopram N-oxide. Citalopram <=> Citalopram N-oxide (R08344, EC 1.14.14.1). Catalysed by cytochrome P450 family 2 subfamily D6: 105464350, CYP2D6.
  Citalopram (USP/INN) => Citalopram aldehyde. Citalopram + Oxygen + H2O <=> Citalopram aldehyde + Dimethylamine + Hydrogen peroxide (R08346, EC 1.4.3.4). Catalysed by monoamine oxidase: MAOA, MAOB.
